Phenylacetate degradation in Mesobacillus selenatarsenatis SF-1

Class: Aromatic compound metabolism. Proteins placed by automatic annotation (unreviewed entries).

Member: phenylacetate--CoA ligase (EC 6.2.1.30). Genes: SAMD00020551_3087 (A0A0A8X9Y3)
  2-phenylacetate + ATP + CoA = phenylacetyl-CoA + AMP + diphosphate [RHEA:20956]
